# Galactose metabolism - Bifidobacterium catenulatum subsp. kashiwanohense JCM 15439 = DSM 21854
KEGG pathway bks00052
Organism: Bifidobacterium catenulatum subsp. kashiwanohense JCM 15439 = DSM 21854 (Prokaryotes > Bacteria > Actinomycetota > Bifidobacterium)
Genes are placed on KEGG's reference pathway by orthology. The organism may not use every step.
Class: Metabolism > Carbohydrate metabolism

Galactose degradation, Leloir pathway, galactose => alpha-D-glucose-1P (module M00632, complete in this genome):
1) D-Galactose <=> alpha-D-Galactose (R10619, EC 5.1.3.3). Catalysed by aldose 1-epimerase: BBKW_1385.
2) alpha-D-Galactose => alpha-D-Galactose 1-phosphate. ATP + alpha-D-Galactose <=> ADP + alpha-D-Galactose 1-phosphate (R01092, EC 2.7.1.6). Catalysed by galactokinase: BBKW_1563.
3) alpha-D-Galactose 1-phosphate + UDP-glucose <=> UDP-alpha-D-galactose + D-Glucose 1-phosphate. UDP-glucose + alpha-D-Galactose 1-phosphate <=> D-Glucose 1-phosphate + UDP-alpha-D-galactose (R00955, EC 2.7.7.12). Catalysed by UDPglucose--hexose-1-phosphate uridylyltransferase: BBKW_1564.
4) UDP-alpha-D-galactose <=> UDP-glucose. UDP-glucose <=> UDP-alpha-D-galactose (R00291, EC 5.1.3.2). Catalysed by UDP-glucose 4-epimerase: BBKW_0424.

Further reactions:
UDP-alpha-D-galactose <=> UDP-alpha-D-galactofuranose (R00505, EC 5.4.99.9). Catalysed by UDP-galactopyranose mutase: BBKW_0162.
Lactose => alpha-D-Glucose + D-Galactose. Lactose + H2O <=> alpha-D-Glucose + D-Galactose (R01678, EC 3.2.1.23). Catalysed by beta-galactosidase: BBKW_1830.
alpha-D-Glucose <=> alpha-D-Glucose 6-phosphate. ATP + alpha-D-Glucose <=> ADP + alpha-D-Glucose 6-phosphate (R01786, EC 2.7.1.2). Catalysed by glucokinase: BBKW_1887.
Galactan => D-Galactose. Galactan + H2O <=> D-Galactose + Galactan (R01105, EC 3.2.1.23). Catalysed by beta-galactosidase: BBKW_1830; beta-galactosidase: BBKW_0505, BBKW_1506, BBKW_1648.
alpha-D-Galactosyl-(1->3)-1D-myo-inositol <=> D-Galactose + myo-Inositol. alpha-D-Galactosyl-(1->3)-1D-myo-inositol + H2O <=> myo-Inositol + D-Galactose (R01194, EC 3.2.1.22). Catalysed by alpha-galactosidase: BBKW_1788, BBKW_1864, BBKW_1856.
Raffinose => Sucrose. Raffinose + H2O <=> D-Galactose + Sucrose (R01103, EC 3.2.1.22). Catalysed by alpha-galactosidase: BBKW_1788, BBKW_1864, BBKW_1856.
Sucrose => D-Glucose + D-Fructose. Sucrose + H2O <=> D-Fructose + D-Glucose (R00801, EC 3.2.1.10, 3.2.1.20, 3.2.1.26). Catalysed by oligo-1,6-glucosidase: BBKW_1777; alpha-glucosidase: BBKW_1915, BBKW_0075; beta-fructofuranosidase: BBKW_1456, BBKW_1556.
Raffinose => Melibiose. Raffinose + H2O <=> Melibiose + D-Fructose (R02410, EC 3.2.1.26). Catalysed by beta-fructofuranosidase: BBKW_1456, BBKW_1556.
Melibiose => D-Galactose + D-Glucose. Melibiose + H2O <=> D-Galactose + D-Glucose (R01101, EC 3.2.1.22). Catalysed by alpha-galactosidase: BBKW_1788, BBKW_1864, BBKW_1856.
Stachyose => D-Galactose + Raffinose. Stachyose + H2O <=> Raffinose + D-Galactose (R03634, EC 3.2.1.22). Catalysed by alpha-galactosidase: BBKW_1788, BBKW_1864, BBKW_1856.
Stachyose => D-Gal alpha 1->6D-Gal alpha 1->6D-Glucose. Stachyose + H2O <=> D-Gal alpha 1->6D-Gal alpha 1->6D-Glucose + D-Fructose (R03635, EC 3.2.1.26). Catalysed by beta-fructofuranosidase: BBKW_1456, BBKW_1556.
D-Gal alpha 1->6D-Gal alpha 1->6D-Glucose => Melibiose + D-Galactose. D-Gal alpha 1->6D-Gal alpha 1->6D-Glucose + H2O <=> D-Galactose + Melibiose (R05549, EC 3.2.1.22). Catalysed by alpha-galactosidase: BBKW_1788, BBKW_1864, BBKW_1856.
D-Glucose 1-phosphate <=> UDP-glucose. UTP + D-Glucose 1-phosphate <=> Diphosphate + UDP-glucose (R00289, EC 2.7.7.9). Catalysed by UTP--glucose-1-phosphate uridylyltransferase: BBKW_1087.
D-Glucose 1-phosphate <=> alpha-D-Glucose 6-phosphate (R00959, EC 5.4.2.2). Catalysed by phosphoglucomutase: BBKW_0393.
3-beta-D-Galactosyl-sn-glycerol <=> Glycerol + D-Galactose. 3-beta-D-Galactosyl-sn-glycerol + H2O <=> D-Galactose + Glycerol (R01104, EC 3.2.1.22). Catalysed by alpha-galactosidase: BBKW_1788, BBKW_1864, BBKW_1856.
Epimelibiose <=> D-Mannose + D-Galactose. Epimelibiose + H2O <=> D-Mannose + D-Galactose (R01329, EC 3.2.1.22). Catalysed by alpha-galactosidase: BBKW_1788, BBKW_1864, BBKW_1856.
Melibiitol <=> D-Sorbitol + D-Galactose. Melibiitol + H2O <=> D-Sorbitol + D-Galactose (R02926, EC 3.2.1.22). Catalysed by alpha-galactosidase: BBKW_1788, BBKW_1864, BBKW_1856.

Modules complete in this genome:
Galactose degradation, Leloir pathway, galactose => alpha-D-glucose-1P (M00632)
UDP-Gal biosynthesis, Gal => UDP-Gal (M00554)
UDP-Galf biosynthesis, UDP-Glc => UDP-Galf (M01004)
